Protein sumoylation in Babesia ovata

Class: Protein modification. Proteins placed by automatic annotation (unreviewed entries).

Other members. Genes: BOVATA_036280 (A0A2H6KGL8)
